Organism: Sus scrofa

Inferred computationally, by protein orthology, from the curated human pathway; names of forms and residue numbers follow that pathway's proteins.

Steps (the source gives no order):

Reaction 1: 5-PP-IP4 transports from the nucleus to the cytosol
Reaction: 5-PP-IP4 [nucleoplasm] → 5-PP-IP4 [cytosol]
Enzyme or catalyst: Nuclear Pore Complex (NPC) [nuclear envelope], narrow pore channel activity
Where:
  5-PP-IP4 = 5-diphospho-1D-myo-inositol 1,3,4,6-tetrakisphosphate(11-)
  Nuclear Pore Complex (NPC) = complex of 8 NUP98-4, 32 NDC1, 8 NUP214, 8 RANBP2 (RGPD4), 32 Nup62 Complex, 16 SEH1L-2, 48 RAE1, 32 Nup93 complex, 8 AAAS(1-546), 32 Nup107-160 complex, 32 NUP50, 16 NUP42, 16 NUP188, 8 NUP153, 32 NUP88, 16 NUP210, 16 POM121, 16 TPR
  Nup62 Complex = complex of NUP54, NUP58-1, NUP62
  Nup93 complex = complex of NUP93, NUP205, NUP35, NUP155
  Nup107-160 complex = complex of NUP160, NUP85, NUP133, NUP98-5, NUP37, NUP43, SEC13, NUP107, SEH1L-1
  POM121 = any of Homologues of POM121, POM121C(1-1229)
  Homologues of POM121 = any of POM121C(1-1249), NPAP1, A0A8W4F7V8, A0A8W4FF30, LOC110258677, A0A8W4FJ50, LOC100627016, F1SRM6
Evidence (PubMed): 11502751, 10827188
Follows, from another pathway: I(1,3,4,5,6)P5 is phosphorylated to 5-PP-IP4 by IP6K1/2 in the nucleus
Leads on, in another pathway, to: 1-PP-IP4 is phosphorylated to 1,5-(PP)2-IP3 by IP6K1/3 in the cytosol; PP-IP4 is dephosphorylated to I(1,3,4,5,6)P5 by NUDT4 in the cytosol

Reaction 2: 5-PP-IP5 transports from the nucleus to the cytosol
Reaction: 5-PP-IP5 [nucleoplasm] → 5-PP-IP5 [cytosol]
Enzyme or catalyst: Nuclear Pore Complex (NPC) [nuclear envelope], narrow pore channel activity
Where:
  5-PP-IP5 = 5-diphospho-1D-myo-inositol pentakisphosphate(13-)
Evidence (PubMed): 17690096
Follows, from another pathway: IP6 is phosphorylated to 5-PP-IP5 by IP6K1/2 in the nucleus
Leads on, in another pathway, to: 5-PP-IP5 is phosphorylated to 1,5-(PP)2-IP4 by PPIP5K1/2 in the cytosol; 5-PP-IP5 is phosphorylated to 5-PPP-IP5 by IP6K1/3 in the cytosol; 5-PP-IP5 is dephosphorylated to IP6 by NUDT(1) in the cytosol

Reaction 3: I(1,3,4,5,6)P5 transports from the nucleus to the cytosol
Reaction: I(1,3,4,5,6)P5 [nucleoplasm] → I(1,3,4,5,6)P5 [cytosol]
Enzyme or catalyst: Nuclear Pore Complex (NPC) [nuclear envelope], narrow pore channel activity
Where:
  I(1,3,4,5,6)P5 = myo-inositol 1,3,4,5,6-pentakisphosphate(10-)
Evidence (PubMed): 17705785, 12027805, 11909533
Leads on, in another pathway, to: I(1,3,4,5,6)P5 is phosphorylated to 5-PP-IP4 by IP6K1/3 in the cytosol; I(1,3,4,5,6)P5 is phosphorylated to IP6 by IPPK in the cytosol; I(1,3,4,5,6)P5 is dephosphorylated to I(3,4,5,6)P4 by ITPK1 in the cytosol

Reaction 4: (PP)2-IP4 transports from the nucleus to the cytosol
Reaction: (PP)2-IP4 [nucleoplasm] → (PP)2-IP4 [cytosol]
Enzyme or catalyst: Nuclear Pore Complex (NPC) [nuclear envelope], narrow pore channel activity
Where:
  (PP)2-IP4 = any of 1,5-(PP)2-IP4, 3,5-(PP)2-IP4
  1,5-(PP)2-IP4 = 1,5-bis(diphospho)-1D-myo-inositol 2,3,4,6-tetrakisphosphate(13-)
  3,5-(PP)2-IP4 = 3,5-bis(diphospho)-1D-myo-inositol 1,2,4,6-tetrakisphosphate(13-)
Evidence (PubMed): 12121577
Follows, from another pathway: 1-PP-IP5 is phosphorylated to 1,5-(PP)2-IP4 by IP6K1/2 in the nucleus
Leads on, in another pathway, to: (PP)2-IP4 is dephosphorylated to 1/3-PP-IP5 by NUDT(1) in the cytosol; (PP)2-IP4 is dephosphorylated to 5-PP-IP5 by NUDT(1) in the cytosol

Participating genes (36): A0A8W4F7V8, A0A8W4FF30, A0A8W4FJ50, AAAS, F1SRM6, LOC100627016, LOC110258677, NDC1, NPAP1, NUP107, NUP133, NUP153, NUP155, NUP160, NUP188, NUP205, NUP210, NUP214, NUP35, NUP37, NUP42, NUP43, NUP50, NUP54, NUP58, NUP62, NUP85, NUP88, NUP93, NUP98, POM121C, RAE1, RGPD4, SEC13, SEH1L, TPR

Name of the pathway: IPs transport between nucleus and cytosol
Reactome R-SSC-1855170; GO: myo-inositol phosphate transport (GO:0033271)

Parent pathway: Inositol phosphate metabolism

Evidence (PubMed): 11502751, 12121577, 17705785, 17690096, 10827188, 12027805, 11909533